Organism: Athelia psychrophila. Proteins placed by automatic annotation (unreviewed entries).

Sub-pathway: glutathione from L-cysteine and L-glutamate
Step 1 of 2: glutamate--cysteine ligase (EC 6.3.2.2). Genes: FIBSPDRAFT_805691 (A0A167VYF1), FIBSPDRAFT_805693 (A0A167VYI2), FIBSPDRAFT_765193 (A0A167WCJ6), FIBSPDRAFT_1053815 (A0A167WCL4), FIBSPDRAFT_966867 (A0A167WCM2)
  L-cysteine + L-glutamate + ATP = gamma-L-glutamyl-L-cysteine + ADP + phosphate + H(+) [RHEA:13285]
Step 2 of 2: glutathione synthase (EC 6.3.2.3). Genes: FIBSPDRAFT_120088 (A0A166CRF4), FIBSPDRAFT_919978 (A0A166IQI5)
  gamma-L-glutamyl-L-cysteine + glycine + ATP = glutathione + ADP + phosphate + H(+) [RHEA:13557]

Pathway: glutathione biosynthesis (sulfur metabolism) in Athelia psychrophila.
